Novobiocin biosynthesis in Sulfurihydrogenibium sp. (strain YO3AOP1)
Subsystem of Path2Models BMID000000141332, a genome-scale metabolic model of Sulfurihydrogenibium sp. (strain YO3AOP1). It holds 2 reactions and 3 genes.
The model assigns no subsystems; reactions are grouped by the KEGG pathway of their KEGG reaction, so a group may be only a fragment of its pathway. Arrows are two-way because the pipeline did not curate directions.

reaction | equation | compartment | EC | gene rule | PMID
MNXR32524_i: L-tyrosine:2-oxoglutarate aminotransferase | 2-oxoglutarate + L-tyrosine zwitterion <-> 3-(4-hydroxyphenyl)pyruvate + L-glutamate | intracellular | 2.6.1.1, 2.6.1.5, 2.6.1.57, 2.6.1.9 | SYO3AOP1_0388 or SYO3AOP1_1771 | -
MNXR4402_i: Prephenate:NAD+ oxidoreductase(decarboxylating) | prephenate + NAD(+) <-> NADH(2-) + CO(2) + 3-(4-hydroxyphenyl)pyruvate | intracellular | 1.3.1.12, 1.3.1.43, 1.3.1.52 | MetaCyc_GI6I_1407_MONOMER | -

Genes: SYO3AOP1_0388, SYO3AOP1_1771, MetaCyc_GI6I_1407_MONOMER